Vesicle trafficking > clathrin coated vesicle machinery > TPLATE cargo adaptor complex > component *(CAP1/ECA4)
Solanum tuberosum, MapMan bin assignment (Mercator4 v7, UniTato)

Identifier: 22.5.4.6
Parent bin: Vesicle trafficking > clathrin coated vesicle machinery > TPLATE cargo adaptor complex

Genes assigned to this bin (3):
- Soltu.DM.06G007590
- Soltu.DM.07G003490
- Soltu.DM.08G011180
